# RNA processing > RNA modification > tRNA methylation > TRM9-TRM112 tRNA uridine-methyltransferase complex > component TRM9

Organism: Petunia axillaris
Source: MapMan bin assignment (PLAZA 5.0)

Genes assigned to this bin (1):
- Peaxi162Scf00756g00436

Identifier: 16.5.7.4.1
Parent bin: RNA processing > RNA modification > tRNA methylation > TRM9-TRM112 tRNA uridine-methyltransferase complex
